Pantothenate and CoA biosynthesis in Eucalyptus grandis

Organism: Eucalyptus grandis. PlantSEED functional roles with their genes and reactions; genes were assigned by protein similarity to curated Arabidopsis enzymes.

3-methyl-2-oxobutanoate hydroxymethyltransferase (EC 2.1.2.11)
  genes: Eucgr.B01988.1, Eucgr.B01984.1, Eucgr.B01986.1
  H2O + 3-Methyl-2-oxobutanoate + 5-10-Methylenetetrahydrofolate <=> Tetrahydrofolate + 2-Dehydropantoate
Pantoate--beta-alanine ligase (EC 6.3.2.1)
  genes: Eucgr.H00804.1
  ATP + beta-Alanine + Pantoate <=> PPi + AMP + H+ + PAN
Pantothenate kinase type II, eukaryotic (EC 2.7.1.33)
  genes: Eucgr.B03313.1, Eucgr.K02840.1
  ATP + PAN <=> ADP + H+ + 4-phosphopantothenate
Phosphopantothenoylcysteine synthetase (EC 6.3.2.5)
  genes: Eucgr.F04382.1
  CTP + L-Cysteine + 4-phosphopantothenate => PPi + CMP + H+ + (R)-4'-Phosphopantothenoyl-L-cysteine
Phosphopantothenoylcysteine decarboxylase (EC 4.1.1.36)
  genes: Eucgr.K01291.1
  H+ + (R)-4'-Phosphopantothenoyl-L-cysteine => CO2 + Phosphopantetheine
Dephospho-CoA kinase (EC 2.7.1.24)
  genes: Eucgr.K03458.1
  ATP + Dephospho-CoA <=> ADP + CoA + H+

Class: Cofactors

MetaCyc pathways covered: coenzyme A biosynthesis I (prokaryotic); phosphopantothenate biosynthesis I